Organism: Chlamydomonas reinhardtii
Source: MapMan bin assignment (PLAZA 5.0)

Genes assigned to this bin (1):
- CHLRE_06g274500v5 (uncharacterized protein)

MapMan bin: RNA processing > RNA 3'-end processing > mRNA polyadenylation > poly(A) RNA polymerase activity > poly(A) RNA polymerase regulatory protein
Identifier: 16.3.1.1.2
Parent bin: RNA processing > RNA 3'-end processing > mRNA polyadenylation > poly(A) RNA polymerase activity
